Organism: Roseobacter cerasinus. Proteins placed by automatic annotation (unreviewed entries).

Sub-pathway: S-methyl-5-thio-alpha-D-ribose 1-phosphate from S-methyl-5'-thioadenosine (phosphorylase route)
Step 1 of 1: S-methyl-5'-thioadenosine phosphorylase (EC 2.4.2.28). Genes: mtnP (So717_32860, A0A640VTJ4)
  S-methyl-5'-thioadenosine + phosphate = 5-(methylsulfanyl)-alpha-D-ribose 1-phosphate + adenine [RHEA:11852]

Pathway: L-methionine biosynthesis via salvage pathway (amino-acid biosynthesis) in Roseobacter cerasinus.
